Non-phosphorylated Entner-Doudoroff pathway in Limihaloglobus sulfuriphilus SM-Chi-D1

Genome GCF_001999965.1 (Planctomycetota); 2 of 11 orthologous groups present.

- Gdh, Glucose 1-dehydrogenase (COG1063; EC 1.1.1.47): SMSP2_RS02020 (WP_146682363.1, 546 aa), SMSP2_RS02045 (WP_237048842.1, 355 aa), SMSP2_RS05095 (WP_146682920.1, 344 aa)
- GntF, Gluconate kinase (COG1070; EC 2.7.1.12): SMSP2_RS02030 (WP_146682364.1, 490 aa), SMSP2_RS05900 (WP_146683068.1, 496 aa)
Not found in this genome: Gld (COG2303), Gnl (COG3386), GntK (COG3265), Gad (COG4948), CutA (COG1529), CutB (COG1319), CutC (COG2080), GckA (COG2379), GarK (COG1929)
